A KEGG organism pathway
Organism: Butyricicoccus porcorum (Prokaryotes > Bacteria > Clostridia > Butyricicoccus)
Derived from the reference map by orthology, which does not show that the pathway is active here.

Reaction sequence 1 (genes listed for only part of it)
1. L-Arginine => Agmatine. L-Arginine <=> Agmatine + CO2 (R00566, EC 4.1.1.19). Catalysed by arginine decarboxylase: ACLM7Z_10735.
2. Agmatine => Putrescine. Reaction R01157. No gene is listed for this step.
3. New starting compound: S-Adenosyl-L-methionine => S-Adenosylmethioninamine. Reaction R00178. No gene is listed for this step.
4. S-Adenosylmethioninamine + Putrescine => Spermidine. S-Adenosylmethioninamine + Putrescine <=> 5'-Methylthioadenosine + Spermidine (R01920, EC 2.5.1.16). Catalysed by spermidine synthase: speE (ACLM7Z_10730).

Further reactions
* Agmatine => N1-[(S)-3-amino-3-carboxypropyl]agmatine. N1-[(S)-3-amino-3-carboxypropyl]agmatine + NADP+ + H2O <=> Agmatine + L-Aspartate 4-semialdehyde + NADPH + H+ (R13291, EC 1.5.1.55). Catalysed by carboxyaminopropylagmatine dehydrogenase: ACLM7Z_10720.
* N-Carbamoylsarcosine => Sarcosine. N-Carbamoylsarcosine + H2O <=> Sarcosine + CO2 + Ammonia (R01563, EC 3.5.1.59). Catalysed by N-carbamoylsarcosine amidase: ACLM7Z_01205.

This pathway is Arginine and proline metabolism - Butyricicoccus porcorum.
KEGG pathway bpoc00330
Class: Metabolism > Amino acid metabolism
